Phospholipid metabolism in Photobacterium andalusiense

Class: Lipid metabolism. Proteins placed by automatic annotation (unreviewed entries).

Member: acyl phosphate:glycerol-3-phosphate acyltransferase (EC 2.3.1.275). Genes: plsY (PAND9192_03349, A0A1Y6MMW2)
  an acyl phosphate + sn-glycerol 3-phosphate = a 1-acyl-sn-glycero-3-phosphate + phosphate [RHEA:34075]
Member: phosphate acyltransferase (EC 2.3.1.274). Genes: plsX (PAND9192_02485, A0A1Y6MHY9)
  a fatty acyl-[ACP] + phosphate = an acyl phosphate + holo-[ACP] [RHEA:42292]
